# Protein modification > dephosphorylation

Organism: Galdieria sulphuraria
Source: MapMan bin assignment (Mercator4 X4, Ensembl Plants 39)

Protein modification > dephosphorylation > serine/threonine protein phosphatase superfamily (13):
- Gasu_59320 (protein phosphatase 2 (formerly 2A), regulatory subunit B'')
- Gasu_40860 (protein phosphatase)
- Gasu_32010 (protein phosphatase)
- Gasu_58820 (uncharacterized protein)
- Gasu_02730 (protein phosphatase 2 (formerly 2A), regulatory subunit A)
- Gasu_38260 (protein phosphatase)
- Gasu_02510 (hydrolase, putative)
- Gasu_08320 (uncharacterized protein)
- Gasu_27210 (protein phosphatase 2 (formerly 2A), regulatory subunit B')
- Gasu_51600 (protein phosphatase 2 (formerly 2A), regulatory subunit B'')
- Gasu_44100 (protein phosphatase 2 (formerly 2A), regulatory subunit B)
- Gasu_39900 (protein phosphatase)
- Gasu_50270 (protein phosphatase)

Protein modification > dephosphorylation > tyrosine protein phosphatase (PTP) superfamily (4):
- Gasu_09210 (mitochondrial carrier, putative)
- Gasu_17450 (protein-tyrosine phosphatase)
- Gasu_37060 (MAP kinase tyrosine/serine/threonine phosphatase)
- Gasu_49380 (dual specificity phosphatase)

Protein modification > dephosphorylation > aspartate-based protein phosphatase superfamily (8):
Gasu_06320, Gasu_09420, Gasu_27740, Gasu_30370, Gasu_36560, Gasu_39450, Gasu_50590, Gasu_59160

Identifier: 18.10
Parent bin: Protein modification
Child terms with annotated genes: Protein modification > dephosphorylation > serine/threonine protein phosphatase superfamily (13); Protein modification > dephosphorylation > tyrosine protein phosphatase (PTP) superfamily (4); Protein modification > dephosphorylation > aspartate-based protein phosphatase superfamily (8)
